One subsystem of 754.3 (emmamglass/PATHGENN), a genome-scale metabolic model of Pasteurella dagmatis: 3 reactions and 2 genes.
The model file names no subsystems; reactions are grouped by the subsystem or pathway that their identifiers have in BiGG, VMH, KEGG or MetaCyc, so a group may be only a fragment of its pathway.

1. 3-Hydroxyphenylacetate,NADH:oxygen oxidoreductase (3-hydroxylating), EC 1.14.13.3, 1.14.14.9
   3-Hydroxyphenylacetate + NADH + O2 + H+ → Homoprotocatechuate + H2O + NAD  (cytosol)
   Genes: pdag:4362423_01844

2. 4-hydroxyphenylacetate,NADH:oxygen oxidoreductase (3-hydroxylating), EC 1.14.13.3, 1.14.14.9
   4-Hydroxyphenylacetate + NADH + O2 + H+ → Homoprotocatechuate + H2O + NAD  (cytosol)
   Genes: pdag:4362423_01844

3. 3,4-Dihydroxyphenylglycolaldehyde Reductase, EC 1.1.1.1
   3,4-Dihydroxymandelaldehyde + NADH + H+ ⇌ 3,4-Dihydroxyphenylethyleneglycol + NAD  (cytosol)
   Genes: pdag:4362423_01775

Subsystem: Tyrosine metabolism